# Protein biosynthesis > ribosome biogenesis > small ribosomal subunit (SSU)

Organism: Chlamydomonas reinhardtii
Source: MapMan bin assignment (PLAZA 5.0)

Protein biosynthesis > ribosome biogenesis > small ribosomal subunit (SSU) > SSU proteome (34):
- CHLRE_16g660150v5 (uncharacterized protein)
- CHLRE_12g504200v5 (ribosomal protein S23)
- CHLRE_13g568650v5 (ribosomal protein S3a)
- CHLRE_12g514500v5 (ribosomal protein S11)
- CHLRE_06g278222v5 (uncharacterized protein)
- CHLRE_01g039250v5 (ribosomal protein S2;uncharacterized protein)
- CHLRE_02g145250v5 (ribosomal protein S27 isoform B)
- CHLRE_12g529400v5 (ribosomal protein S27 isoform A)
- CHLRE_08g358556v5 (ribosomal protein S29;uncharacterized protein)
- CHLRE_05g234637v5 (ribosomal protein S15a)
- CHLRE_06g273600v5 (ribosomal protein S27a)
- CHLRE_16g666301v5 (ribosomal protein S30)
- CHLRE_06g290950v5 (uncharacterized protein)
- CHLRE_03g203450v5 (ribosomal protein S21)
- CHLRE_02g102250v5 (ribosomal protein S3)
- CHLRE_12g510450v5 (ribosomal protein S28)
- CHLRE_06g308250v5 (ribosomal protein S4)
- CHLRE_04g214503v5 (ribosomal protein S12;uncharacterized protein)
- CHLRE_02g106600v5 (ribosomal protein S19)
- CHLRE_06g272950v5 (ribosomal protein S18)
- CHLRE_12g498900v5 (ribosomal protein S7)
- CHLRE_13g573351v5 (ribosomal protein S16)
- CHLRE_07g331900v5 (ribosomal protein S13)
- CHLRE_09g411100v5 (ribosomal protein S10;uncharacterized protein)
- CHLRE_08g360900v5 (ribosomal protein S15)
- CHLRE_16g682300v5 (ribosomal protein S26)
- CHLRE_10g432800v5 (ribosomal protein Sa)
- CHLRE_10g456200v5 (ribosomal protein S24)
- CHLRE_08g382500v5 (ribosomal protein S25)
- CHLRE_09g400650v5 (ribosomal protein S6)
- CHLRE_11g480150v5 (ribosomal protein S14)
- CHLRE_12g498250v5 (ribosomal protein S17)
- CHLRE_06g272800v5 (ribosomal protein S8)
- CHLRE_08g359750v5 (uncharacterized protein)

Protein biosynthesis > ribosome biogenesis > small ribosomal subunit (SSU) > SSU processome (28):
CHLRE_01g052200v5, CHLRE_01g063267v5, CHLRE_01g068377v5, CHLRE_02g081550v5, CHLRE_02g146000v5, CHLRE_03g159900v5, CHLRE_03g170750v5, CHLRE_03g196850v5, CHLRE_06g254150v5, CHLRE_06g255950v5, CHLRE_06g260850v5, CHLRE_06g278175v5, CHLRE_07g318702v5, CHLRE_07g332800v5, CHLRE_07g344050v5, CHLRE_08g370601v5, CHLRE_10g428750v5, CHLRE_10g438700v5, CHLRE_10g442000v5, CHLRE_10g454100v5, CHLRE_10g466250v5, CHLRE_11g478950v5, CHLRE_11g478966v5, CHLRE_12g502800v5, CHLRE_12g549700v5,
CHLRE_13g573050v5, CHLRE_13g606850v5, CHLRE_16g683500v5

Identifier: 17.1.3
Parent bin: Protein biosynthesis > ribosome biogenesis
Child terms with annotated genes: Protein biosynthesis > ribosome biogenesis > small ribosomal subunit (SSU) > SSU proteome (34); Protein biosynthesis > ribosome biogenesis > small ribosomal subunit (SSU) > SSU processome (28)
